# Lipid metabolism > fatty acid biosynthesis > mitochondrial fatty acid synthase (mtFAS) system > malonyl-CoA:ACP transacylase (MCAT)

Organism: Lupinus albus
Source: MapMan bin assignment (PLAZA 5.0)

Genes assigned to this bin (2):
- Lalb_Chr15g0083211
- Lalb_Chr18g0051371

Identifier: 5.1.5.4
Parent bin: Lipid metabolism > fatty acid biosynthesis > mitochondrial fatty acid synthase (mtFAS) system
